A KEGG organism pathway
Organism: Sturnira hondurensis (Eukaryotes > Animals > Mammals > Chiroptera)
Projected from a reference pathway through KEGG orthologs, so not all of it need apply to this organism.

## Interactions and regulation (reference wiring, genes placed by orthology)
- Key: -> activation, -| inhibition, => induced expression, =| repressed expression, --- binding, -+- dissociation, ..> indirect effect, -/- lost interaction, ... state change.
- Triiodothyronine -| PRKAA2 group (PRKAA2, PRKAA1, PRKAB2, PRKAB1, PRKAG3, PRKAG2, PRKAG1) (indirect effect)
- PRKAA2 group -| L-Noradrenaline (indirect effect)
- L-Noradrenaline -> ADRB3
- ADRB3 -> 118996538 [GNAS]/118996540 [GNAS]
- 118996538 [GNAS]/118996540 [GNAS] -> ADCY1 group (ADCY1, ADCY2, ADCY3, ADCY4, ADCY5, ADCY6, ADCY7, ADCY8, ADCY9, ADCY10, 118991198 [ADCY10])
- ADCY1 group -> 3',5'-Cyclic AMP
- 3',5'-Cyclic AMP -> PRKACA/PRKACB
- PRKACA/PRKACB -> PLIN1; LIPE; CREB1 group (CREB1, CREB3L1, CREB3, CREB3L3, CREB3L2, CREB3L4, CREB5); KDM3A/KDM3B; MAP3K5 (phosphorylation)
- MAP3K5 -> MAP2K3 (phosphorylation)
- MAP2K3 -> MAPK12 group (MAPK12, MAPK11, MAPK13, MAPK14) (phosphorylation)
- MAPK12 group -> PPARGC1A; ATF2 (phosphorylation)
- ATF2 => PPARGC1A; ZNF516
- ZNF516 --- KDM1A
- KDM3A/KDM3B --- SMARCA2 group (SMARCA2, SMARCB1, SMARCC2, SMARCC1, SMARCD3, SMARCD1, SMARCD2, SMARCE1, ACTB, ACTG1, ACTL6A, ACTL6B, ARID1A, ARID1B, DPF1, DPF3, 118995667 [ACTL6A]); PPARG
- SMARCA2 group --- PPARG
- CREB1 group => ZNF516
- PLIN1 ..> LIPE
- Anandamide -> CNR1
- CNR1 -| ADCY1 group
- 2-Arachidonoylglycerol -> CNR1
- PRDM16 --- ZNF516; KDM1A
- Nicotine -| PRKAA2 group (indirect effect)
- Estradiol-17beta -| PRKAA2 group (indirect effect)
- GCG -| PRKAA2 group (indirect effect)
- 118977609 [BMP8]/118977638 [BMP8] -| PRKAA2 group (indirect effect)
- KLB --- FGFR1
- FGFR1 -> FRS2
- FRS2 -> GRB2
- GRB2 -> SOS2/SOS1
- SOS2/SOS1 -> HRAS/KRAS/NRAS
- HRAS/KRAS/NRAS -> RPS6KA6 group (RPS6KA6, RPS6KA1, RPS6KA3, RPS6KA2) (indirect effect)
- RPS6KA6 group -| TSC1/TSC2 (phosphorylation)
- TSC1/TSC2 -| RHEB
- RHEB -> RPTOR; MTOR; MLST8
- MTOR --- MLST8
- MTOR -> RPS6KB2/RPS6KB1 (phosphorylation)
- RPS6KB2/RPS6KB1 -> RPS6 (phosphorylation)
- RPTOR --- MTOR
- NPR1 -> 3',5'-Cyclic GMP
- 3',5'-Cyclic GMP -> PRKG1/PRKG2
- PRKG1/PRKG2 -> PLIN1; LIPE; MAPK12 group (phosphorylation)

## Genes
- SDHA (118998640): succinate dehydrogenase [ubiquinone] flavoprotein subunit, mitochondrial isoform X1 [K00234; EC 1.3.5.1]
- SDHB (118986297): succinate dehydrogenase [ubiquinone] iron-sulfur subunit, mitochondrial isoform X1 [K00235; EC 1.3.5.1]
- SDHC (118979035): succinate dehydrogenase cytochrome b560 subunit, mitochondrial isoform X1 [K00236]
- SDHD (119000533): succinate dehydrogenase [ubiquinone] cytochrome b small subunit, mitochondrial [K00237]
- UQCRFS1 (119001162): ubiquinol-cytochrome c reductase iron-sulfur subunit [K00411; EC 7.1.1.8]
- CYC1 (118988848): ubiquinol-cytochrome c reductase cytochrome c1 subunit [K00413]
- UQCRC1 (118989510): ubiquinol-cytochrome c reductase core subunit 1 [K00414]
- UQCRC2 (118993412): ubiquinol-cytochrome c reductase core subunit 2 [K00415]
- UQCRH (118982438): ubiquinol-cytochrome c reductase subunit 6 [K00416]
- 118993424: ubiquinol-cytochrome c reductase subunit 8 [K00418]
- UQCR10 (118991273): ubiquinol-cytochrome c reductase subunit 9 [K00419]
- UQCR11 (118984427): ubiquinol-cytochrome c reductase subunit 10 [K00420]
- 118975866: acylglycerol lipase [K01054; EC 3.1.1.23]
- ACSL3 (118975444): long-chain-fatty-acid--CoA ligase 3 [K01897; EC 6.2.1.3]
- ACSL4 (118984179): long-chain-fatty-acid--CoA ligase 4 isoform X1 [K01897; EC 6.2.1.3]
- ACSL6 (118990111): long-chain-fatty-acid--CoA ligase 6 isoform X1 [K01897; EC 6.2.1.3]
- ACSL1 (118993076): long-chain-fatty-acid--CoA ligase 1 isoform X1 [K01897; EC 6.2.1.3]
- ACSL5 (118999412): long-chain-fatty-acid--CoA ligase 5 isoform X1 [K01897; EC 6.2.1.3]
- ATP5PB (118981897): F-type H+-transporting ATPase subunit b [K02127]
- ATP5MC1 (118978157): F-type H+-transporting ATPase subunit c [K02128]
- ATP5MC3 (118985681): F-type H+-transporting ATPase subunit c [K02128]
- 119000326: F-type H+-transporting ATPase subunit c [K02128]
- ATP5ME (118988107): F-type H+-transporting ATPase subunit e [K02129]
- ATP5MF (118974806): F-type H+-transporting ATPase subunit f [K02130]
- 118974840: F-type H+-transporting ATPase subunit f [K02130]
- ATP5PF (119000221): F-type H+-transporting ATPase subunit 6 [K02131]
- ATP5F1A (118978312): F-type H+-transporting ATPase subunit alpha [K02132]
- ATP5F1B (118975905): F-type H+-transporting ATPase subunit beta [K02133; EC 7.1.2.2]
- ATP5F1D (118984414): F-type H+-transporting ATPase subunit delta [K02134]
- ATP5F1E (118996548): F-type H+-transporting ATPase subunit epsilon [K02135]
- ATP5F1C (119000827): F-type H+-transporting ATPase subunit gamma [K02136]
- ATP5PO (118983256): F-type H+-transporting ATPase subunit O [K02137]
- 118990744: F-type H+-transporting ATPase subunit d [K02138]
- ATP5PD (119000813): F-type H+-transporting ATPase subunit d [K02138]
- 118980867: F-type H+-transporting ATPase subunit g [K02140]
- ATP5MG (118994758): F-type H+-transporting ATPase subunit g [K02140]
- COX10 (119004191): heme o synthase [K02257; EC 2.5.1.141]
- COX15 (118990252): heme a synthase [K02259; EC 1.17.99.9]
- COX4I2 (118985334): cytochrome c oxidase subunit 4 isoform 2, mitochondrial [K02263]
- COX5A (118987745): cytochrome c oxidase subunit 5a [K02264]
- COX5B (118992966): cytochrome c oxidase subunit 5b [K02265]
- COX6B2 (118981375): cytochrome c oxidase subunit 6B2 isoform X1 [K02267]
- COX6B1 (118982535): cytochrome c oxidase subunit 6B1 [K02267]
- 118993463: cytochrome c oxidase subunit 6B1-like [K02267]
- COX7A1 (118982931): cytochrome c oxidase subunit 7A1, mitochondrial isoform X1 [K02270]
- COX7A2L (119001383): cytochrome c oxidase subunit 7A-related protein, mitochondrial [K02270]
- HRAS (118982230): GTPase HRas isoform X1 [K02833]
- RPS6 (118998004): small subunit ribosomal protein S6e [K02991]
- SOS2 (118992372): son of sevenless homolog 2 [K03099]
- SOS1 (119001478): son of sevenless homolog 1 isoform X1 [K03099]
- NDUFS1 (118985196): NADH dehydrogenase (ubiquinone) Fe-S protein 1 [K03934; EC 7.1.1.2]
- NDUFS2 (118979091): NADH dehydrogenase (ubiquinone) Fe-S protein 2 [K03935; EC 7.1.1.2]
- NDUFS3 (118974553): NADH dehydrogenase (ubiquinone) Fe-S protein 3 [K03936; EC 7.1.1.2]
- NDUFS4 (118981681): NADH dehydrogenase (ubiquinone) Fe-S protein 4 [K03937]
- NDUFS5 (118977660): NADH dehydrogenase (ubiquinone) Fe-S protein 5 [K03938]
- NDUFS6 (118998660): NADH dehydrogenase (ubiquinone) Fe-S protein 6 [K03939]
- NDUFS7 (118984404): NADH dehydrogenase (ubiquinone) Fe-S protein 7 [K03940; EC 7.1.1.2]
- NDUFS8 (118998384): NADH dehydrogenase (ubiquinone) Fe-S protein 8 [K03941; EC 7.1.1.2]
- NDUFV1 (118998376): NADH dehydrogenase (ubiquinone) flavoprotein 1 [K03942; EC 7.1.1.2]
- 118977219: NADH dehydrogenase (ubiquinone) flavoprotein 2 [K03943; EC 7.1.1.2]
- NDUFV2 (118989984): NADH dehydrogenase (ubiquinone) flavoprotein 2 [K03943; EC 7.1.1.2]
- NDUFV3 (118984862): NADH dehydrogenase (ubiquinone) flavoprotein 3 [K03944]
- 118974657: NADH dehydrogenase (ubiquinone) 1 alpha subcomplex subunit 1 [K03945]
- NDUFA1 (119003015): NADH dehydrogenase (ubiquinone) 1 alpha subcomplex subunit 1 [K03945]
- NDUFA2 (118998148): NADH dehydrogenase (ubiquinone) 1 alpha subcomplex subunit 2 [K03946]
- NDUFA3 (119002999): NADH dehydrogenase (ubiquinone) 1 alpha subcomplex subunit 3 [K03947]
- COXFA4L2 (118975923): NADH dehydrogenase (ubiquinone) 1 alpha subcomplex subunit 4 [K03948]
- COXFA4 (118987316): NADH dehydrogenase (ubiquinone) 1 alpha subcomplex subunit 4 [K03948]
- NDUFA5 (118993990): NADH dehydrogenase (ubiquinone) 1 alpha subcomplex subunit 5 [K03949]
- NDUFA6 (119002465): NADH dehydrogenase (ubiquinone) 1 alpha subcomplex subunit 6 [K03950]
- NDUFA7 (118994063): NADH dehydrogenase (ubiquinone) 1 alpha subcomplex subunit 7 [K03951]
- NDUFA8 (118995992): NADH dehydrogenase (ubiquinone) 1 alpha subcomplex subunit 8 [K03952]
- NDUFA9 (118999948): NADH dehydrogenase (ubiquinone) 1 alpha subcomplex subunit 9 [K03953]
- NDUFA10 (119003066): NADH dehydrogenase (ubiquinone) 1 alpha subcomplex subunit 10 [K03954]
- NDUFAB1 (119003983): NADH dehydrogenase (ubiquinone) 1 alpha/beta subcomplex 1, acyl-carrier protein [K03955]
- NDUFA11 (118984550): NADH dehydrogenase (ubiquinone) 1 alpha subcomplex subunit 11 [K03956]
- NDUFB1 (118976705): NADH dehydrogenase (ubiquinone) 1 beta subcomplex subunit 1 [K03957]
- NDUFB2 (118989074): NADH dehydrogenase (ubiquinone) 1 beta subcomplex subunit 2 [K03958]
- 118981261: NADH dehydrogenase (ubiquinone) 1 beta subcomplex subunit 3 [K03959]
- NDUFB3 (118985249): NADH dehydrogenase (ubiquinone) 1 beta subcomplex subunit 3 [K03959]
- NDUFB4 (118986600): NADH dehydrogenase (ubiquinone) 1 beta subcomplex subunit 4 [K03960]
- NDUFB5 (118995672): NADH dehydrogenase (ubiquinone) 1 beta subcomplex subunit 5 [K03961]
- NDUFB6 (118979882): NADH dehydrogenase (ubiquinone) 1 beta subcomplex subunit 6 [K03962]
- NDUFB7 (118984074): NADH dehydrogenase (ubiquinone) 1 beta subcomplex subunit 7 [K03963]
- NDUFB8 (118999512): NADH dehydrogenase (ubiquinone) 1 beta subcomplex subunit 8 [K03964]
- NDUFB9 (118988663): NADH dehydrogenase (ubiquinone) 1 beta subcomplex subunit 9 [K03965]
- NDUFB10 (118978796): NADH dehydrogenase (ubiquinone) 1 beta subcomplex subunit 10 [K03966]
- NDUFC1 (118995456): NADH dehydrogenase (ubiquinone) 1 subunit C1 [K03967]
- 119003538: NADH dehydrogenase (ubiquinone) 1 subunit C1 [K03967]
- ADRB3 (118993167): adrenergic receptor beta-3 [K04143]
- CNR1 (118982356): cannabinoid receptor 1 [K04277]
- PRKACA (118984085): cAMP-dependent protein kinase catalytic subunit alpha [K04345; EC 2.7.11.11]
- PRKACB (118997372): cAMP-dependent protein kinase catalytic subunit beta isoform X1 [K04345; EC 2.7.11.11]
- FGFR1 (118993177): fibroblast growth factor receptor 1 isoform X1 [K04362; EC 2.7.10.1]
- GRB2 (119000762): growth factor receptor-bound protein 2 [K04364]
- RPS6KA6 (118974478): ribosomal protein S6 kinase alpha-6 isoform X1 [K04373; EC 2.7.11.1]
- RPS6KA1 (118977736): ribosomal protein S6 kinase alpha-1 isoform X1 [K04373; EC 2.7.11.1]
- RPS6KA3 (118987199): ribosomal protein S6 kinase alpha-3 isoform X1 [K04373; EC 2.7.11.1]
- RPS6KA2 (118997411): ribosomal protein S6 kinase alpha-2 isoform X1 [K04373; EC 2.7.11.1]
- MAP3K5 (118986673): mitogen-activated protein kinase kinase kinase 5 isoform X1 [K04426; EC 2.7.11.25]
- MAP2K3 (119002731): dual specificity mitogen-activated protein kinase kinase 3 isoform X1 [K04432; EC 2.7.12.2]
- MAPK12 (118988883): mitogen-activated protein kinase 12 [K04441; EC 2.7.11.24]
- MAPK11 (118988898): mitogen-activated protein kinase 11 isoform X1 [K04441; EC 2.7.11.24]
- MAPK13 (118998971): mitogen-activated protein kinase 13 [K04441; EC 2.7.11.24]
- MAPK14 (118998973): mitogen-activated protein kinase 14 isoform X1 [K04441; EC 2.7.11.24]
- ATF2 (118985682): cyclic AMP-dependent transcription factor ATF-2 isoform X1 [K04450]
- 118996538: guanine nucleotide-binding protein G(s) subunit alpha-like isoform X1 [K04632]
- 118996540: neuroendocrine secretory protein 55-like [K04632]
- RPS6KB2 (118991818): ribosomal protein S6 kinase beta-2 [K04688; EC 2.7.11.1]
- RPS6KB1 (119003484): ribosomal protein S6 kinase beta-1 isoform X1 [K04688; EC 2.7.11.1]
- GCG (118985953): LOW QUALITY PROTEIN: pro-glucagon [K05259]
- ACTB (118995015): actin, cytoplasmic 1 [K05692]
- ACTG1 (119002891): actin, cytoplasmic 2 [K05692]
- CREB1 (118985184): cyclic AMP-responsive element-binding protein 1 isoform X1 [K05870]
- LIPE (119000496): hormone-sensitive lipase [K07188; EC 3.1.1.79]
- PRKAA2 (118984947): 5'-AMP-activated protein kinase catalytic subunit alpha-2 [K07198; EC 2.7.11.31]
- PRKAA1 (118998800): 5'-AMP-activated protein kinase catalytic subunit alpha-1 isoform X1 [K07198; EC 2.7.11.31]
- PRKAB2 (118983418): 5'-AMP-activated protein kinase, regulatory beta subunit [K07199]
- PRKAB1 (118991164): 5'-AMP-activated protein kinase, regulatory beta subunit [K07199]
- PRKAG3 (118975442): 5'-AMP-activated protein kinase, regulatory gamma subunit [K07200]
- PRKAG2 (118975505): 5'-AMP-activated protein kinase, regulatory gamma subunit [K07200]
- PRKAG1 (118976515): 5'-AMP-activated protein kinase, regulatory gamma subunit [K07200]
- PPARGC1A (118986165): alpha peroxisome proliferator-activated receptor gamma coactivator 1-alpha [K07202]
- MTOR (118986352): serine/threonine-protein kinase mTOR [K07203; EC 2.7.11.1]
- RPTOR (119002425): regulatory associated protein of mTOR [K07204]
- TSC1 (118980068): tuberous sclerosis 1 [K07206]
- TSC2 (118978897): tuberin isoform X1 [K07207]
- RHEB (118975504): GTP-binding protein Rheb [K07208]
- PRKG1 (119001529): cGMP-dependent protein kinase 1 isoform X1 [K07376; EC 2.7.11.12]
- KRAS (118978497): GTPase KRas isoform X1 [K07827]
- NRAS (118981977): GTPase NRas [K07828]
- ADCY1 (118983483): adenylate cyclase type 1 isoform X1 [K08041; EC 4.6.1.1]
- ADCY2 (118998674): adenylate cyclase type 2 isoform X1 [K08042; EC 4.6.1.1]
- ADCY3 (119001392): adenylate cyclase type 3 isoform X1 [K08043; EC 4.6.1.1]
- ADCY4 (118980863): adenylate cyclase type 4 isoform X1 [K08044; EC 4.6.1.1]
- ADCY5 (118990736): adenylate cyclase type 5 isoform X1 [K08045; EC 4.6.1.1]
- ADCY6 (118976509): adenylate cyclase type 6 [K08046; EC 4.6.1.1]
- ADCY7 (119001137): adenylate cyclase type 7 isoform X1 [K08047; EC 4.6.1.1]
- ADCY8 (118988683): adenylate cyclase type 8 isoform X1 [K08048; EC 4.6.1.1]
- ADCY9 (118975805): adenylate cyclase type 9 [K08049; EC 4.6.1.1]
- MLST8 (118978778): target of rapamycin complex subunit LST8 [K08266]
- PPARG (118990275): peroxisome proliferator-activated receptor gamma isoform X1 [K08530]
- CPT1A (118998391): carnitine O-palmitoyltransferase 1, liver isoform [K08765; EC 2.3.1.21]
- CPT2 (118984981): carnitine O-palmitoyltransferase 2 [K08766; EC 2.3.1.21]
- PLIN1 (118991967): perilipin-1 [K08768]
- NDUFAF3 (118989496): NADH dehydrogenase [ubiquinone] 1 alpha subcomplex assembly factor 3 [K09008]
- CREB5 (118983579): cyclic AMP-responsive element-binding protein 5 [K09047]
- CREB3L1 (118974492): cyclic AMP-responsive element-binding protein 3-like protein 1 isoform X1 [K09048]
- CREB3 (118979891): cyclic AMP-responsive element-binding protein 3 isoform X1 [K09048]
- CREB3L3 (118984506): cyclic AMP-responsive element-binding protein 3-like protein 3 isoform X1 [K09048]
- CREB3L2 (118989103): cyclic AMP-responsive element-binding protein 3-like protein 2 [K09048]
- CREB3L4 (118990202): cyclic AMP-responsive element-binding protein 3-like protein 4 [K09048]
- ADCY10 (118979167): adenylate cyclase type 10 [K11265; EC 4.6.1.1]
- 118991198: adenylate cyclase 10 [K11265; EC 4.6.1.1]
- 118995667: actin-like protein 6A isoform X1 [K11340]
- ACTL6A (118995670): actin-like protein 6A [K11340]
- NDUFB11 (118998292): NADH dehydrogenase (ubiquinone) 1 beta subcomplex subunit 11 [K11351]
- 118985575: NADH dehydrogenase (ubiquinone) 1 alpha subcomplex subunit 12 [K11352]
- 118995285: NADH dehydrogenase (ubiquinone) 1 alpha subcomplex subunit 12 [K11352]
- NDUFA12 (119002376): NADH dehydrogenase (ubiquinone) 1 alpha subcomplex subunit 12 [K11352]
- NDUFA13 (118975061): NADH dehydrogenase (ubiquinone) 1 alpha subcomplex subunit 13 [K11353]
- SIRT6 (118984507): NAD-dependent protein deacetylase sirtuin-6 isoform X1 [K11416; EC 2.3.1.286]
- KDM1A (118977833): lysine-specific histone demethylase 1A isoform X1 [K11450; EC 1.14.99.66]
- SMARCA2 (118997849): probable global transcription activator SNF2L2 isoform X1 [K11647; EC 5.6.2.-]
- SMARCB1 (119001902): SWI/SNF-related matrix-associated actin-dependent regulator of chromatin subfamily B member 1 isoform X1 [K11648]
- SMARCC2 (118975979): SWI/SNF complex subunit SMARCC2 isoform X1 [K11649]
- SMARCC1 (118976237): SWI/SNF complex subunit SMARCC1 [K11649]
- SMARCD3 (118975503): SWI/SNF-related matrix-associated actin-dependent regulator of chromatin subfamily D member 3 isoform X1 [K11650]
- SMARCD1 (118976401): SWI/SNF-related matrix-associated actin-dependent regulator of chromatin subfamily D member 1 isoform X1 [K11650]
- SMARCD2 (119003763): SWI/SNF-related matrix-associated actin-dependent regulator of chromatin subfamily D member 2 [K11650]
- SMARCE1 (118978050): SWI/SNF-related matrix-associated actin-dependent regulator of chromatin subfamily E member 1 [K11651]
- ACTL6B (118992863): actin-like protein 6B isoform X1 [K11652]
- ARID1A (118977788): AT-rich interactive domain-containing protein 1A isoform X1 [K11653]
- ARID1B (118992201): AT-rich interactive domain-containing protein 1B isoform X1 [K11653]
- NPR1 (118990211): atrial natriuretic peptide receptor 1 [K12323; EC 4.6.1.2]
- NPPA (118986392): natriuretic peptides A [K12334]
- FRS2 (118989357): fibroblast growth factor receptor substrate 2 [K12461]
- SLC25A29 (118976934): mitochondrial basic amino acids transporter [K15109]
- SLC25A20 (118989503): mitochondrial carnitine/acylcarnitine carrier protein [K15109]
- KDM3A (118982081): lysine-specific demethylase 3A [K15601; EC 1.14.11.65]
- KDM3B (118997565): lysine-specific demethylase 3B isoform X1 [K15601; EC 1.14.11.65]
- 118977609: bone morphogenetic protein 8B-like [K16622]
- 118977638: bone morphogenetic protein 8B [K16622]
- PNPLA2 (118982231): patatin-like phospholipase domain-containing protein 2 [K16816; EC 3.1.1.3]
- COX18 (118999095): cytochrome c oxidase assembly protein COX18, mitochondrial isoform X1 [K17797]
- NDUFAF1 (118993557): NADH dehydrogenase [ubiquinone] 1 alpha subcomplex assembly factor 1 [K18159]
- NDUFAF2 (118998623): NADH dehydrogenase [ubiquinone] 1 alpha subcomplex assembly factor 2 [K18160]
- NDUFAF4 (118996368): NADH dehydrogenase [ubiquinone] 1 alpha subcomplex assembly factor 4 [K18161]
- NDUFAF5 (118976664): NADH dehydrogenase [ubiquinone] 1 alpha subcomplex assembly factor 5 [K18162; EC 2.1.1.-]
- NDUFAF6 (118988524): NADH dehydrogenase [ubiquinone] 1 alpha subcomplex assembly factor 6 [K18163]
- 119000294: NADH dehydrogenase [ubiquinone] 1 alpha subcomplex assembly factor 6 [K18163]
- NDUFAF7 (119001259): NADH dehydrogenase [ubiquinone] 1 alpha subcomplex assembly factor 7 [K18164]
- COA1 (119001674): cytochrome c oxidase assembly factor 1 [K18173]
- COA3 (118977981): cytochrome c oxidase assembly factor 3, animal type [K18175]
- COA5 (118994208): cytochrome c oxidase assembly factor 5 [K18178]
- COA6 (118980683): cytochrome c oxidase assembly factor 6 [K18179]
- COA7 (118984988): cytochrome c oxidase assembly factor 7 [K18180]
- COX16 (118976904): cytochrome c oxidase assembly protein subunit 16 [K18182]
- COX19 (118995056): cytochrome c oxidase assembly protein subunit 19 [K18183]
- COX20 (119003192): cytochrome c oxidase assembly protein subunit 20 [K18184]
- PRKG2 (118990410): cGMP-dependent protein kinase 2 isoform X1 [K19477; EC 2.7.11.12]
- CPT1B (118988721): carnitine O-palmitoyltransferase 1, muscle isoform [K19523; EC 2.3.1.21]
- DPF1 (118976347): zinc finger protein neuro-d4 isoform X1 [K22198]
- DPF3 (118976882): zinc finger protein DPF3 isoform X1 [K22198]
- KLB (118999633): beta-klotho [K22404]
- PRDM16 (118998163): histone-lysine N-methyltransferase PRDM16 isoform X1 [K22410; EC 2.1.1.367]
- ZNF516 (118979715): zinc finger protein 516 [K22411]
- NDUFAF8 (119003041): NADH dehydrogenase [ubiquinone] 1 alpha subcomplex assembly factor 8 [K24726]

This pathway is Thermogenesis - Sturnira hondurensis.
KEGG pathway shon04714
Class: Organismal Systems > Environmental adaptation

Thermogenesis is essential for warm-blooded animals, ensuring normal cellular and physiological function under conditions of environmental challenge. Thermogenesis in brown and beige adipose tissue is mainly controlled by norepinephrine, which is released from sympathetic nervous system in response to cold or dietary stimuli. The mitochondrial uncoupling protein 1 (UCP1) is responsible for the process whereby chemical energy is converted into heat in these adipocytes. Activation of these adipocytes leads to an increase in calorie consumption and is expected to improve overweight conditions, providing a potential strategy for treating obesity and its related metabolic disorders.
